A KEGG organism pathway
Organism: Cupriavidus gilardii (Prokaryotes > Bacteria > Betaproteobacteria > Cupriavidus)
Projected from a reference pathway through KEGG orthologs, so not all of it need apply to this organism.

Reaction sequence 1 (genes listed for only part of it)
Step 1: Malonyl-[acyl-carrier protein] => Malonyl-[acp] methyl ester. S-Adenosyl-L-methionine + Malonyl-[acyl-carrier protein] <=> S-Adenosyl-L-homocysteine + Malonyl-[acp] methyl ester (R09543, EC 2.1.1.197). Catalysed by malonyl-CoA O-methyltransferase: bioC (CR3_0260).
Step 2: Malonyl-[acp] methyl ester => 3-Ketoglutaryl-[acp] methyl ester. Malonyl-[acp] methyl ester + Malonyl-[acyl-carrier protein] <=> 3-Ketoglutaryl-[acp] methyl ester + CO2 + Acyl-carrier protein (R10115, EC 2.3.1.179, 2.3.1.41). Catalysed by 3-oxoacyl-[acyl-carrier-protein] synthase I: fabB (CR3_4104); 3-oxoacyl-[acyl-carrier-protein] synthase II: fabF (CR3_1857).
Step 3: 3-Ketoglutaryl-[acp] methyl ester => 3-Hydroxyglutaryl-[acp] methyl ester. 3-Ketoglutaryl-[acp] methyl ester + NADPH + H+ <=> 3-Hydroxyglutaryl-[acp] methyl ester + NADP+ (R10116, EC 1.1.1.100). Catalysed by 3-oxoacyl-[acyl-carrier protein] reductase: fabG (CR3_1216), fabG (CR3_4447), fabG (CR3_0750), fabG (CR3_1859), CR3_3291, fabG (CR3_3732), fabG (CR3_3932), fabG (CR3_2348), fabG (CR3_4096).
Step 4: 3-Hydroxyglutaryl-[acp] methyl ester => Enoylglutaryl-[acp] methyl ester. 3-Hydroxyglutaryl-[acp] methyl ester <=> Enoylglutaryl-[acp] methyl ester + H2O (R10117, EC 4.2.1.59). Catalysed by 3-hydroxyacyl-[acyl-carrier-protein] dehydratase: fabZ (CR3_1168).
Step 5: Enoylglutaryl-[acp] methyl ester => Glutaryl-[acp] methyl ester. Enoylglutaryl-[acp] methyl ester + NADPH + H+ <=> Glutaryl-[acp] methyl ester + NADP+ (R10118, EC 1.3.1.10). Catalysed by enoyl-[acyl-carrier protein] reductase I: fabI (CR3_1743).
Step 6: Glutaryl-[acp] methyl ester => 3-Ketopimeloyl-[acp] methyl ester. Glutaryl-[acp] methyl ester + Malonyl-[acyl-carrier protein] <=> 3-Ketopimeloyl-[acp] methyl ester + CO2 + Acyl-carrier protein (R10119, EC 2.3.1.179, 2.3.1.41). Catalysed by 3-oxoacyl-[acyl-carrier-protein] synthase I: fabB; 3-oxoacyl-[acyl-carrier-protein] synthase II: fabF.
Step 7: 3-Ketopimeloyl-[acp] methyl ester => 3-Hydroxypimeloyl-[acp] methyl ester. 3-Ketopimeloyl-[acp] methyl ester + NADPH + H+ <=> 3-Hydroxypimeloyl-[acp] methyl ester + NADP+ (R10120, EC 1.1.1.100). Catalysed by 3-oxoacyl-[acyl-carrier protein] reductase: fabG, CR3_3291.
Step 8: 3-Hydroxypimeloyl-[acp] methyl ester => Enoylpimeloyl-[acp] methyl ester. 3-Hydroxypimeloyl-[acp] methyl ester <=> Enoylpimeloyl-[acp] methyl ester + H2O (R10121, EC 4.2.1.59). Catalysed by 3-hydroxyacyl-[acyl-carrier-protein] dehydratase: fabZ.
Step 9: Enoylpimeloyl-[acp] methyl ester => Pimeloyl-[acyl-carrier protein] methyl ester. Enoylpimeloyl-[acp] methyl ester + NADPH + H+ <=> Pimeloyl-[acyl-carrier protein] methyl ester + NADP+ (R10122, EC 1.3.1.10). Catalysed by enoyl-[acyl-carrier protein] reductase I: fabI.
Step 10: Pimeloyl-[acyl-carrier protein] methyl ester => Pimeloyl-[acyl-carrier protein]. Reaction R09725. No gene is listed for this step.

Reaction sequence 2 (genes listed for only part of it)
Step 1: Pimeloyl-[acyl-carrier protein] => 8-Amino-7-oxononanoate. Pimeloyl-[acyl-carrier protein] + L-Alanine <=> 8-Amino-7-oxononanoate + Acyl-carrier protein + CO2 (R10124, EC 2.3.1.47). Catalysed by 8-amino-7-oxononanoate synthase: bioF (CR3_0088).
Step 2: New starting compound: Pimeloyl-CoA => 8-Amino-7-oxononanoate. Pimeloyl-CoA + L-Alanine <=> 8-Amino-7-oxononanoate + CoA + CO2 (R03210, EC 2.3.1.47). Catalysed by 8-amino-7-oxononanoate synthase: bioF.
Step 3: 8-Amino-7-oxononanoate => 7,8-Diaminononanoate. Reaction R03231. No gene is listed for this step.
Step 4: 7,8-Diaminononanoate => Dethiobiotin. ATP + 7,8-Diaminononanoate + CO2 <=> ADP + Orthophosphate + Dethiobiotin (R03182, EC 6.3.3.3). Catalysed by dethiobiotin synthetase: bioD (CR3_0089).
Step 5: Dethiobiotin => Biotin. Dethiobiotin + Sulfur donor + 2 S-Adenosyl-L-methionine + 2 e- + 2 H+ <=> Biotin + 2 L-Methionine + 2 5'-Deoxyadenosine (R01078, EC 2.8.1.6). Catalysed by biotin synthase: bioB (CR3_0090).

Further reactions
8-Amino-7-(carboxyamino)nonanoate => Dethiobiotin. 8-Amino-7-(carboxyamino)nonanoate + ATP <=> Dethiobiotin + ADP + Orthophosphate (R12934, EC 6.3.3.3). Catalysed by dethiobiotin synthetase: bioD.
Biotin => Biotinyl-5'-AMP. ATP + Biotin <=> Diphosphate + Biotinyl-5'-AMP (R01074, EC 6.3.4.15). Catalysed by BirA family transcriptional regulator, biotin operon repressor / biotin---[acetyl-CoA-carboxylase] ligase: birA (CR3_0047).
Biotinyl-5'-AMP => Holo-[carboxylase]. Biotinyl-5'-AMP + Apo-[carboxylase] <=> AMP + Holo-[carboxylase] (R05145, EC 6.3.4.15). Catalysed by BirA family transcriptional regulator, biotin operon repressor / biotin---[acetyl-CoA-carboxylase] ligase: birA.

Name of this pathway: Biotin metabolism - Cupriavidus gilardii
KEGG pathway cgd00780
Class: Metabolism > Metabolism of cofactors and vitamins

Biotin (vitamin H or vitamin B7) is the essential cofactor of biotin-dependent carboxylases, such as pyruvate carboxylase and acetyl-CoA carboxylase. Mammals cannot synthesize biotin, while in bacteria, fungi, and plants it is synthesized from pimelate thioester through different pathways. In E. coli and many organisms, pimelate thioester is derived from malonyl-ACP. The pathway starts with the methylation to malonyl-ACP methyl ester, followed by the fatty acid chain elongation cycle to form pimeloyl-ACP methyl ester, which is then demethylated to form pimeloyl-ACP. Pimeloyl-ACP is converted to biotin through the final four steps in the biotin bicyclic ring assembly, which are conserved among biotin-producing organisms. In B. subtilis, biotin is derived from pimeloyl-ACP formed by oxidative cleavage of long-chain acyl-ACPs. Some bacteria synthesize biotin from pimeloyl-CoA derived from pimelate. Biotin is covalently attached to biotin-dependent carboxylase by biotin protein ligase, also known as holocarboxylase synthase in mammals, to form an active holocarboxylase. After degradation of the biotinylated carboxylase into biocytin, it is further degraded by biotinidase to release free biotin, which is recycled in holocarboxylase synthesis. Biotin is catabolized by beta-oxidation of the valeric acid side chain or oxidation of sulfur in the heterocyclic ring.
